# Phenylalanine, tyrosine and tryptophan biosynthesis - Rosistilla ulvae
KEGG pathway ruv00400
Organism: Rosistilla ulvae (Prokaryotes > Bacteria > Planctomycetota > Rosistilla)
The steps and any description are KEGG's general ones. This genome's genes are matched to them by orthology.
Class: Metabolism > Amino acid metabolism

## Tryptophan biosynthesis, chorismate => tryptophan (module M00023, complete in this genome)
Step 1: Chorismate => Anthranilate. Chorismate + Ammonia <=> Anthranilate + Pyruvate + H2O (R00985, EC 4.1.3.27). Catalysed by anthranilate synthase component I: trpE (EC9_02140); anthranilate synthase component II: pabA_1 (EC9_22350), pabA_2 (EC9_33470). Alternatively: Chorismate + L-Glutamine <=> Anthranilate + Pyruvate + L-Glutamate (R00986, EC 4.1.3.27). Catalysed by anthranilate synthase component I: trpE; anthranilate synthase component II: pabA_1, pabA_2.
Step 2: Anthranilate <=> N-(5-Phospho-D-ribosyl)anthranilate. N-(5-Phospho-D-ribosyl)anthranilate + Diphosphate <=> Anthranilate + 5-Phospho-alpha-D-ribose 1-diphosphate (R01073, EC 2.4.2.18). Catalysed by anthranilate phosphoribosyltransferase: trpD (EC9_04100).
Step 3: N-(5-Phospho-D-ribosyl)anthranilate <=> 1-(2-Carboxyphenylamino)-1-deoxy-D-ribulose 5-phosphate (R03509, EC 5.3.1.24). Catalysed by phosphoribosylanthranilate isomerase: trpF (EC9_27430).
Step 4: 1-(2-Carboxyphenylamino)-1-deoxy-D-ribulose 5-phosphate <=> Indoleglycerol phosphate. 1-(2-Carboxyphenylamino)-1-deoxy-D-ribulose 5-phosphate <=> Indoleglycerol phosphate + CO2 + H2O (R03508, EC 4.1.1.48). Catalysed by indole-3-glycerol phosphate synthase: trpC (EC9_34860).
Step 5: Indoleglycerol phosphate <=> L-Tryptophan. L-Serine + Indoleglycerol phosphate <=> L-Tryptophan + D-Glyceraldehyde 3-phosphate + H2O (R02722, EC 4.2.1.20). Catalysed by tryptophan synthase alpha chain: trpA (EC9_11750); tryptophan synthase beta chain: trpB (EC9_11740).

## Phenylalanine biosynthesis, chorismate => phenylpyruvate => phenylalanine (module M00024, complete in this genome)
Step 1: Chorismate <=> Prephenate (R01715, EC 5.4.99.5). Catalysed by chorismate mutase: aroH (EC9_46250); chorismate mutase / prephenate dehydratase: pheA (EC9_16280).
Step 2: Prephenate => Phenylpyruvate. Prephenate <=> Phenylpyruvate + H2O + CO2 (R01373, EC 4.2.1.51). Catalysed by chorismate mutase / prephenate dehydratase: pheA.
Step 3: Phenylpyruvate <=> L-Phenylalanine. L-Phenylalanine + 2-Oxoglutarate <=> Phenylpyruvate + L-Glutamate (R00694, EC 2.6.1.1, 2.6.1.57, 2.6.1.9). Catalysed by aspartate aminotransferase: EC9_01900; histidinol-phosphate aminotransferase: hisC (EC9_04880); aromatic-amino-acid transaminase: aspC (EC9_46150).

## Shikimate pathway, phosphoenolpyruvate + erythrose-4P => chorismate (module M00022, partly present)
Step 1: Phosphoenolpyruvate + D-Erythrose 4-phosphate => 2-Dehydro-3-deoxy-D-arabino-heptonate 7-phosphate. Phosphoenolpyruvate + D-Erythrose 4-phosphate + H2O <=> 2-Dehydro-3-deoxy-D-arabino-heptonate 7-phosphate + Orthophosphate (R01826, EC 2.5.1.54). Catalysed by 3-deoxy-7-phosphoheptulonate synthase: aroG (EC9_07070); 3-deoxy-7-phosphoheptulonate synthase: aroF (EC9_23650).
Step 2: 2-Dehydro-3-deoxy-D-arabino-heptonate 7-phosphate => 3-Dehydroquinate. 2-Dehydro-3-deoxy-D-arabino-heptonate 7-phosphate <=> 3-Dehydroquinate + Orthophosphate (R03083, EC 4.2.3.4). Catalysed by 3-dehydroquinate synthase: aroB_1 (EC9_18130), aroB_2 (EC9_49380).
Step 3: 3-Dehydroquinate <=> 3-Dehydroshikimate. Reaction R03084. No gene is listed for this step.
Step 4: 3-Dehydroshikimate <=> Shikimate. Shikimate + NADP+ <=> 3-Dehydroshikimate + NADPH + H+ (R02413, EC 1.1.1.25). Catalysed by shikimate dehydrogenase: aroE_1 (EC9_12270).
Step 5: Shikimate => Shikimate 3-phosphate. ATP + Shikimate <=> ADP + Shikimate 3-phosphate (R02412, EC 2.7.1.71). Catalysed by shikimate kinase: aroK (EC9_46630).
Step 6: Shikimate 3-phosphate <=> 5-O-(1-Carboxyvinyl)-3-phosphoshikimate. Phosphoenolpyruvate + Shikimate 3-phosphate <=> Orthophosphate + 5-O-(1-Carboxyvinyl)-3-phosphoshikimate (R03460, EC 2.5.1.19). Catalysed by 3-phosphoshikimate 1-carboxyvinyltransferase: aroA (EC9_11090).
Step 7: 5-O-(1-Carboxyvinyl)-3-phosphoshikimate => Chorismate. 5-O-(1-Carboxyvinyl)-3-phosphoshikimate <=> Chorismate + Orthophosphate (R01714, EC 4.2.3.5). Catalysed by chorismate synthase: aroC (EC9_10720).

## Further reactions
* 3-(4-Hydroxyphenyl)pyruvate <=> L-Tyrosine. L-Tyrosine + 2-Oxoglutarate <=> 3-(4-Hydroxyphenyl)pyruvate + L-Glutamate (R00734, EC 2.6.1.1, 2.6.1.57, 2.6.1.9). Catalysed by aspartate aminotransferase: EC9_01900; histidinol-phosphate aminotransferase: hisC; aromatic-amino-acid transaminase: aspC.
* Prephenate => L-Arogenate. Oxaloacetate + L-Arogenate <=> L-Aspartate + Prephenate (R01731, EC 2.6.1.57). Catalysed by aromatic-amino-acid transaminase: aspC.
* L-Arogenate => L-Phenylalanine. L-Arogenate <=> L-Phenylalanine + H2O + CO2 (R00691, EC 4.2.1.51). Catalysed by chorismate mutase / prephenate dehydratase: pheA.
* Indoleglycerol phosphate <=> Indole. Indoleglycerol phosphate <=> Indole + D-Glyceraldehyde 3-phosphate (R02340, EC 4.2.1.20). Catalysed by tryptophan synthase alpha chain: trpA; tryptophan synthase beta chain: trpB.
* Indole => L-Tryptophan. L-Serine + Indole <=> L-Tryptophan + H2O (R00674, EC 4.2.1.20). Catalysed by tryptophan synthase alpha chain: trpA; tryptophan synthase beta chain: trpB.

## Modules complete in this genome
* Tryptophan biosynthesis, chorismate => tryptophan (M00023)
* Phenylalanine biosynthesis, chorismate => phenylpyruvate => phenylalanine (M00024)
